L-methionine biosynthesis via de novo pathway in Thermotoga neapolitana DSM 4359

Class: Amino-acid biosynthesis. Proteins placed by automatic annotation (unreviewed entries).

Sub-pathway: L-homoserine from L-aspartate
Step 1 of 3: aspartate kinase (EC 2.7.2.4). Genes: CTN_0975 (B9K868), CTN_0121 (B9KBA1)
  L-aspartate + ATP = 4-phospho-L-aspartate + ADP [RHEA:23776]

Sub-pathway: L-methionine from L-homocysteine (MetE route)
Step 1 of 1: 5-methyltetrahydropteroyltriglutamate--homocysteine S-methyltransferase (EC 2.1.1.14). Genes: metE (CTN_1290, B9K933)
  5-methyltetrahydropteroyltri-L-glutamate + L-homocysteine = tetrahydropteroyltri-L-glutamate + L-methionine [RHEA:21196]

Sub-pathway: L-methionine from L-homocysteine (MetH route)
Step 1 of 1: methionine synthase (EC 2.1.1.13). Genes: CTN_0418 (B9KC48)
  (6S)-5-methyl-5,6,7,8-tetrahydrofolate + L-homocysteine = (6S)-5,6,7,8-tetrahydrofolate + L-methionine [RHEA:11172]
